DTTP biosynthesis in Halogeometricum pallidum JCM 14848

Class: Pyrimidine metabolism. Proteins placed by automatic annotation (unreviewed entries).

Member: thymidylate synthase (EC 2.1.1.45). Genes: thyA (C474_01722, M0DLN4)
  dUMP + (6R)-5,10-methylene-5,6,7,8-tetrahydrofolate = 7,8-dihydrofolate + dTMP [RHEA:12104]
